Phosphatidylethanolamine biosynthesis in Rhizoctonia solani AG-1 IA

Class: Phospholipid metabolism. Proteins placed by automatic annotation (unreviewed entries).

Other members. Genes: AG1IA_04994 (L8WSN2), AG1IA_02627 (L8WZ61), AG1IA_01119 (L8X3S6), AG1IA_02335 (L8X4U0)
